UDP-β-L-arabinose biosynthesis I (from UDP-α-D-xylose)

Organism: Solanum lycopersicum
Source: TomatoCyc table of 20230103 (computationally predicted pathway/genome database)

Identifier: PWY-63
Synonyms: UDP-L-arabinose biosynthesis (de novo synthesis); UDP-L-arabinose biosynthesis I (from UDP-xylose)
Pathway class: UDP-sugar Biosynthesis
Linked pathways: UDP-α-D-xylose -> UDP-α-D-xylose biosynthesis
Evidence in the reference record: computational

Summary (from the reference record of this pathway):
General Information: L-Arabinose, the 4-epimer of D-xylose, is a monosaccharide found primarily in plants. It is mainly present in cell wall polymers such as pectic (rhamnogalacturonan I, rhamnogalacturonan II) and hemicellulosic (xylan, xyloglucan) components, as well as in the glycosyl-moieties of proteins such as arabinogalactan proteins and extensions [PMID 10517829, 10640355]. Although little is known of the incorporation of arabinose into these polymers or the contribution of the arabinosyl-substituents to the functions of the wall polymers, it has been demonstrated that arabinose-containing polymers are derived from UDP-L-arabinose, the activated sugar used by arabinosyltransferases. The formation of UDP-L-arabinose occurs via two routes: a) the de novo synthesis route (this pathway) involves the epimerisation of UDP-D-xylose by a UDP-D-xylose 4-epimerase, and b) a salvage pathway leading to the formation of UDP-L-arabinose from free arabinose (UDP-β-L-arabinose biosynthesis II (from β-L-arabinose)). Key Notes on the Enzymes: Few UDP-D-xylose 4-epimerases have been described in the literature although this enzymatic activity has been described for several plants [PMID 192218, 192219, 13821949, 5483919]. One has been purified from wheat germ extract. When the enzymatic activity of this enzyme was tested, the reversible conversion of UDP-L-arabinose (UDP-L-Ara) to UDP-D-xylose (UDP-D-Xyl) was achieved with an equilibrium constant of 1.25 [PMID 5483919]. More recently, the Arabidopsis thaliana MUR4 mutant was described which was shown to be affected in its ability to epimerize UDP-D-Xyl to UDP-L-Ara [PMID 10517829, 12566589]. Although the MUR4 protein was expressed in transgenic yeast cells and shown to possess UDP-D-xylose 4-epimerase activity, the corresponding enzyme has not yet been fully purified. Important Note: In cell wall the majority of arabinose is in a furanose, not pyranose, configuration.

Steps:
1. UDP-α-D-xylose <=> UDP-β-L-arabinopyranose (EC 5.1.3.5; UDP-ARABINOSE-4-EPIMERASE-RXN)
   enzyme: UDP-xylose 4-epimerase, encoded by Solyc02g030225.1, Solyc02g069580.3, Solyc07g043550.3, Solyc08g080570.4, Solyc12g006410.3

Genes (5): Solyc02g030225, Solyc02g069580, Solyc07g043550, Solyc08g080570, Solyc12g006410
